EMBL GEMs Sulfitobacter brevis DSM 11443: Aromatic Compounds Degradation, B Ketoadipate pathway
Organism: Sulfitobacter brevis DSM 11443
8 reactions and 8 genes.
The model file names no subsystems; reactions are grouped by the subsystem or pathway that their identifiers have in BiGG, VMH, KEGG or MetaCyc, so a group may be only a fragment of its pathway.

reaction | equation | compartment | EC | gene rule | PMID
4 hydroxybenzoate NADPHoxygen oxidoreductase  3 hydroxylating | 4-Hydroxybenzoate + H+ + NADPH + O2 => H2O + NADP+ + 3,4-Dihydroxybenzoate | cytosol | 1.14.13.33 | WP_093924959.1 | -
Protocatechuate 3 4 dioxygenase | O2 + 3,4-Dihydroxybenzoate => 2 H+ + Cis,cis-Butadiene-1,2,4-tricarboxylate | cytosol | 1.13.11.3 | WP_093924956.1 and WP_093924957.1 | -
MUCCY kt | H+ + Cis,cis-Butadiene-1,2,4-tricarboxylate => 4-Carboxymuconolactone | cytosol | 5.5.1.2 | WP_093923179.1 | -
4CMLCL kt | H+ + 4-Carboxymuconolactone => CO2 + 5-Oxo-4,5-dihydrofuran-2-acetate | cytosol | 4.1.1.44 | WP_093922987.1 | -
3-oxoadipate enol-lactone hydrolase | H2O + 5-Oxo-4,5-dihydrofuran-2-acetate => H+ + 3-Oxoadipate | cytosol | 3.1.1.24 | WP_093923178.1 | -
3-oxoadipate CoA-transferase | Succinyl-CoA + 3-Oxoadipate => 3-Oxoadipyl-CoA + Succinate | cytosol | 2.8.3.6 | - | -
VanillinNAD oxidoreductase | H2O + NAD+ + Vanillin => 2 H+ + NADH + Vanillate | cytosol | 1.2.1.67 | - | -
Vanillateoxygen oxidoreductase  demethylating | H+ + NADH + O2 + Vanillate => Formaldehyde + H2O + NAD+ + 3,4-Dihydroxybenzoate | cytosol | 1.14.13.82 | WP_093923042.1 and WP_093925078.1 | -